Chorismate biosynthesis in Brockia lithotrophica

Class: Metabolic intermediate biosynthesis. Proteins placed by automatic annotation (unreviewed entries).

Sub-pathway: chorismate from D-erythrose 4-phosphate and phosphoenolpyruvate
Step 2 of 7: 3-dehydroquinate synthase (EC 4.2.3.4). Genes: aroB (C7438_0066, A0A660L938)
  7-phospho-2-dehydro-3-deoxy-D-arabino-heptonate = 3-dehydroquinate + phosphate [RHEA:21968]
Step 3 of 7: 3-dehydroquinate dehydratase (EC 4.2.1.10). Genes: aroQ (C7438_0393, A0A660L7D9)
  3-dehydroquinate = 3-dehydroshikimate + H2O [RHEA:21096]
Step 4 of 7: shikimate dehydrogenase (NADP(+)) (EC 1.1.1.25). Genes: aroE (C7438_0557, A0A660L6F5)
  shikimate + NADP(+) = 3-dehydroshikimate + NADPH + H(+) [RHEA:17737]
Step 5 of 7: shikimate kinase (EC 2.7.1.71). Genes: aroK (C7438_0406, A0A660L606)
  shikimate + ATP = 3-phosphoshikimate + ADP + H(+) [RHEA:13121]
Step 6 of 7: 3-phosphoshikimate 1-carboxyvinyltransferase (EC 2.5.1.19). Genes: aroA (C7438_0670, A0A660L6Q8)
  3-phosphoshikimate + phosphoenolpyruvate = 5-O-(1-carboxyvinyl)-3-phosphoshikimate + phosphate [RHEA:21256]
Step 7 of 7: chorismate synthase (EC 4.2.3.5). Genes: aroC (C7438_0065, A0A660L6H6)
  5-O-(1-carboxyvinyl)-3-phosphoshikimate = chorismate + phosphate [RHEA:21020]
